Pavir.5NG075900 targets (part 1 of 4)
Panicum virgatum, PlantRegMap

Method: promoter motif matches that lie in conserved elements or pass the FunTFBS conservation filter

Targets with a functional binding site (FunTFBS) (943):
Pavir.5KG006800, Pavir.3NG203500, Pavir.J400800, Pavir.9NG186000, Pavir.9KG328300, Pavir.4KG305200, Pavir.2NG239200, Pavir.5KG660500, Pavir.5KG168900, Pavir.2KG348700, Pavir.1KG085600, Pavir.4NG027700, Pavir.9KG400900, Pavir.5NG335000, Pavir.5NG297200, Pavir.7KG042000, Pavir.7NG367500, Pavir.5KG416300, Pavir.J573200, Pavir.7KG362800, Pavir.5NG630700, Pavir.J129700, Pavir.3KG460000, Pavir.3NG129200, Pavir.9NG575200,
Pavir.2NG436700, Pavir.5NG409900, Pavir.3NG298300, Pavir.1NG497700, Pavir.8KG358300, Pavir.6NG124600, Pavir.3NG283500, Pavir.2KG096900, Pavir.6KG367100, Pavir.3KG008200, Pavir.4KG210300, Pavir.5KG537200, Pavir.6KG360000, Pavir.5KG211700, Pavir.3KG115800, Pavir.8KG285900, Pavir.5KG217300, Pavir.2NG328500, Pavir.5KG211800, Pavir.4KG044800, Pavir.3NG275900, Pavir.1NG000600, Pavir.3KG263400, Pavir.8KG314900, Pavir.8KG181200,
Pavir.9KG175000, Pavir.9NG084300, Pavir.2KG552600, Pavir.6KG273500, Pavir.1KG331500, Pavir.1KG176500, Pavir.4KG032300, Pavir.6KG229600, Pavir.5NG173100, Pavir.4NG233200, Pavir.9NG634100, Pavir.1NG377200, Pavir.8NG032800, Pavir.2KG365900, Pavir.9NG827000, Pavir.9KG468700, Pavir.7KG207800, Pavir.7NG208600, Pavir.9NG479000, Pavir.1NG424400, Pavir.1NG047100, Pavir.9NG740300, Pavir.1NG451300, Pavir.5NG086200, Pavir.1NG130300,
Pavir.2NG043000, Pavir.5KG344800, Pavir.5KG673400, Pavir.1NG441400, Pavir.7NG113700, Pavir.9NG484600, Pavir.J638400, Pavir.7NG056400, Pavir.7KG151600, Pavir.6NG054700, Pavir.2NG149300, Pavir.6NG295700, Pavir.9NG736700, Pavir.2NG191900, Pavir.7KG429200, Pavir.4KG224700, Pavir.9NG027400, Pavir.2NG182100, Pavir.1KG415500, Pavir.2KG552100, Pavir.6NG182100, Pavir.5NG535200, Pavir.5NG603400, Pavir.4NG081700, Pavir.2KG445800,
Pavir.1NG557600, Pavir.1KG331600, Pavir.9KG346000, Pavir.5KG025700, Pavir.9NG089000, Pavir.7NG322700, Pavir.9NG681500, Pavir.5NG142600, Pavir.4KG380200, Pavir.2NG598000, Pavir.2KG380900, Pavir.3KG514800, Pavir.4KG335500, Pavir.1KG198700, Pavir.2KG469800, Pavir.2KG363800, Pavir.8NG072000, Pavir.8KG302300, Pavir.7KG422900, Pavir.3KG562700, Pavir.7KG288800, Pavir.9KG198900, Pavir.8KG395600, Pavir.5KG657300, Pavir.3KG050000,
Pavir.9NG808000, Pavir.7NG226000, Pavir.9KG053900, Pavir.9KG220300, Pavir.6NG295800, Pavir.8KG298200, Pavir.7KG317100, Pavir.5KG412300, Pavir.7KG120800, Pavir.9KG026700, Pavir.9NG672600, Pavir.6NG339700, Pavir.4KG392200, Pavir.3KG171300, Pavir.4NG184700, Pavir.5NG077700, Pavir.8KG059200, Pavir.3KG448700, Pavir.5NG248800, Pavir.8NG271400, Pavir.1KG093600, Pavir.7NG046000, Pavir.2KG441900, Pavir.5KG338100, Pavir.5KG076300,
Pavir.5KG534700, Pavir.6KG099900, Pavir.7NG054600, Pavir.9NG596900, Pavir.1NG413400, Pavir.9NG831600, Pavir.2KG204900, Pavir.9KG505600, Pavir.5KG227200, Pavir.1KG311600, Pavir.7NG053600, Pavir.5KG337100, Pavir.6NG297500, Pavir.1KG363100, Pavir.9KG098300, Pavir.7KG375600, Pavir.J757800, Pavir.2KG563000, Pavir.5KG335900, Pavir.5KG061900, Pavir.2KG498600, Pavir.2KG528900, Pavir.3KG434400, Pavir.6KG230900, Pavir.1KG429600,
Pavir.2KG237700, Pavir.9NG783300, Pavir.2NG061300, Pavir.J716800, Pavir.2NG040200, Pavir.6KG127400, Pavir.9NG580100, Pavir.8KG370300, Pavir.9KG345000, Pavir.2KG122200, Pavir.2KG352300, Pavir.7NG408400, Pavir.4NG287400, Pavir.3KG199300, Pavir.3KG537500, Pavir.6KG376900, Pavir.5NG014000, Pavir.6NG056000, Pavir.7NG279100, Pavir.2NG424900, Pavir.8NG099700, Pavir.3KG201600, Pavir.6KG279300, Pavir.3NG073300, Pavir.2NG033400,
Pavir.3KG485300, Pavir.6NG273700, Pavir.5NG364600, Pavir.5NG088600, Pavir.9KG452200, Pavir.2KG066400, Pavir.2NG488400, Pavir.4KG284600, Pavir.5KG422100, Pavir.4NG137400, Pavir.5KG224900, Pavir.6KG034700, Pavir.6KG064300, Pavir.6KG276400, Pavir.6KG238600, Pavir.9NG487600, Pavir.7NG319600, Pavir.6KG013200, Pavir.1KG260200, Pavir.2KG427000, Pavir.5KG714900, Pavir.9KG635500, Pavir.5NG583300, Pavir.2NG497700, Pavir.5KG741900,
Pavir.5NG514700, Pavir.1KG227500, Pavir.4KG077900, Pavir.6NG297600, Pavir.5NG187800, Pavir.5NG123600, Pavir.9NG089800, Pavir.1KG001600, Pavir.5KG296800, Pavir.7KG059000, Pavir.8NG109000, Pavir.5KG722400, Pavir.2KG100900, Pavir.9KG227900, Pavir.7NG324900, Pavir.5KG076000, Pavir.3KG544000, Pavir.8NG054300, Pavir.1KG350400, Pavir.1NG547300, Pavir.3NG312400, Pavir.5NG626200, Pavir.2NG394300, Pavir.1KG201700, Pavir.7NG226900,
Pavir.6NG116000, Pavir.9NG134800, Pavir.9KG375400, Pavir.7KG242700, Pavir.4KG063000, Pavir.3KG543900, Pavir.3KG445000, Pavir.6NG236200, Pavir.1KG166800, Pavir.3KG541900, Pavir.4KG403500, Pavir.3NG172800, Pavir.9KG577100, Pavir.8NG009800, Pavir.5KG248200, Pavir.J460800, Pavir.5KG503100, Pavir.7NG418900, Pavir.3KG274900, Pavir.9KG246600, Pavir.9KG568400, Pavir.8NG092700, Pavir.5NG269900, Pavir.5KG652500, Pavir.3NG239400,
Pavir.J249900, Pavir.J495200, Pavir.4NG169400, Pavir.4NG155500, Pavir.5KG769900, Pavir.6NG350000, Pavir.3KG388200, Pavir.1KG342100, Pavir.1KG366200, Pavir.9KG344900, Pavir.2KG334200, Pavir.1KG460900, Pavir.7KG000300, Pavir.1NG061800, Pavir.1KG360700, Pavir.5KG337000, Pavir.1NG032300, Pavir.9NG203700, Pavir.2NG102200, Pavir.5KG710300, Pavir.5KG047200, Pavir.9NG034500, Pavir.4NG131800, Pavir.9KG132900, Pavir.1NG561000,
Pavir.9KG588800, Pavir.1NG489400, Pavir.1KG066800, Pavir.5NG046400, Pavir.1KG136400, Pavir.3NG244700, Pavir.9KG267000, Pavir.3KG101100, Pavir.9NG044300, Pavir.7KG356900, Pavir.9NG469400, Pavir.5NG307100, Pavir.4KG383200, Pavir.1KG360800, Pavir.J385300, Pavir.2NG351700, Pavir.1KG358900, Pavir.7KG433600, Pavir.9NG583400, Pavir.9NG065300, Pavir.5NG075500, Pavir.2NG159200, Pavir.2KG311600, Pavir.9NG395300, Pavir.5KG054000,
Pavir.2KG156000, Pavir.9KG551800, Pavir.1KG156000, Pavir.2KG579100, Pavir.3KG480800, Pavir.3KG217600, Pavir.2KG515700, Pavir.3KG102000, Pavir.2KG118600, Pavir.5NG110600, Pavir.5NG477900, Pavir.5KG281400, Pavir.2KG288900, Pavir.4KG093300, Pavir.9NG121800, Pavir.5KG722500, Pavir.2NG488300, Pavir.8NG313900, Pavir.9NG682200, Pavir.2KG225100, Pavir.1KG541700, Pavir.9KG017600, Pavir.8KG064600, Pavir.1NG559500, Pavir.9KG444500,
Pavir.5KG781400, Pavir.1KG029700, Pavir.8NG053200, Pavir.4KG141400, Pavir.7NG398600, Pavir.2NG463300, Pavir.3KG375600, Pavir.4KG053900, Pavir.9NG759600, Pavir.1KG186700, Pavir.9NG510100, Pavir.7KG190700, Pavir.9KG508900, Pavir.2NG077300, Pavir.1KG029000, Pavir.3KG111100, Pavir.1NG522100, Pavir.9KG039300, Pavir.5NG112600, Pavir.9NG818500, Pavir.5KG322900, Pavir.8KG047000, Pavir.1KG540300, Pavir.1NG195700, Pavir.2NG598100,
Pavir.2NG074600, Pavir.7KG161200, Pavir.3KG508800, Pavir.9NG760400, Pavir.1KG373100, Pavir.7NG351000, Pavir.9KG277100, Pavir.3KG375700, Pavir.4KG124800, Pavir.J566300, Pavir.2KG362400, Pavir.2KG584200, Pavir.6KG046000, Pavir.9KG594300, Pavir.1NG006800, Pavir.3NG235300, Pavir.7NG315800, Pavir.J353500, Pavir.3KG476600, Pavir.4NG181200, Pavir.2NG351500, Pavir.2KG262500, Pavir.7NG212100, Pavir.2NG420900, Pavir.7KG356300,
Pavir.9KG092000, Pavir.5NG307200, Pavir.4KG395600, Pavir.4KG260100, Pavir.1KG046500, Pavir.5NG337700, Pavir.8NG109700, Pavir.3KG004700, Pavir.2NG594600, Pavir.6KG300300, Pavir.5KG114200, Pavir.9NG111900, Pavir.2KG444200, Pavir.2KG029600, Pavir.5KG706500, Pavir.6NG214500, Pavir.5NG205500, Pavir.1KG001700, Pavir.9NG632600, Pavir.2KG006300, Pavir.9NG479500, Pavir.J783500, Pavir.9NG130800, Pavir.9KG171300, Pavir.9KG189300,
Pavir.5KG053300, Pavir.5NG154100, Pavir.1KG004000, Pavir.4NG202900, Pavir.1KG029800, Pavir.5NG312400, Pavir.8KG059000, Pavir.5NG525800, Pavir.9KG136400, Pavir.3NG249500, Pavir.2KG181100, Pavir.9KG340000, Pavir.4NG245900, Pavir.J337600, Pavir.4KG222900, Pavir.4KG309400, Pavir.9KG636200, Pavir.1NG310300, Pavir.5KG171200, Pavir.6KG190500, Pavir.2NG555500, Pavir.7KG095300, Pavir.1NG027200, Pavir.4KG386800, Pavir.5KG779900,
Pavir.1KG119900, Pavir.9KG540900, Pavir.5NG390600, Pavir.2NG399700, Pavir.2NG648200, Pavir.5KG768700, Pavir.2KG491300, Pavir.1NG001500, Pavir.2NG552700, Pavir.8NG027600, Pavir.6KG131200, Pavir.8KG094900, Pavir.1NG024800, Pavir.8NG060700, Pavir.7KG383800, Pavir.3KG001700, Pavir.8NG099600, Pavir.8NG269800, Pavir.9NG413300, Pavir.J397600, Pavir.8NG166700, Pavir.9NG441500, Pavir.5NG582400, Pavir.5KG359400, Pavir.9NG792100,
Pavir.J126100, Pavir.3KG513700, Pavir.5KG257000, Pavir.J465600, Pavir.4KG063100, Pavir.9NG576900, Pavir.2NG264300, Pavir.3KG335300, Pavir.9KG359500, Pavir.8KG391000, Pavir.J674100, Pavir.2NG636800, Pavir.1KG420300, Pavir.9NG296300, Pavir.8KG395800, Pavir.2NG319800, Pavir.5NG288000, Pavir.J125800, Pavir.3KG480700, Pavir.9NG817100, Pavir.3KG022300, Pavir.5NG150300, Pavir.6KG353100, Pavir.8KG054000, Pavir.2NG588900,
Pavir.1NG444900, Pavir.5NG145300, Pavir.8NG083700, Pavir.2KG306300, Pavir.4KG030200, Pavir.3NG224700, Pavir.1KG393900, Pavir.2KG565000, Pavir.8KG298300, Pavir.7KG180500, Pavir.5NG606500, Pavir.9NG396500, Pavir.2NG247700, Pavir.6NG277200, Pavir.5KG584400, Pavir.1NG130000, Pavir.3KG067000, Pavir.9NG771000, Pavir.9KG615600, Pavir.1KG402000, Pavir.5KG668700, Pavir.9NG238100, Pavir.6NG137800, Pavir.4NG044200, Pavir.7NG372800,
Pavir.5KG321200, Pavir.1KG032400, Pavir.3KG276400, Pavir.9NG359200, Pavir.9NG772100, Pavir.3NG040500, Pavir.3KG486600, Pavir.3KG464800, Pavir.2NG172300, Pavir.9NG689700, Pavir.2NG185200, Pavir.8KG009500, Pavir.5NG154800, Pavir.1NG124400, Pavir.3NG040400, Pavir.9NG664600, Pavir.9KG327300, Pavir.J197400, Pavir.9NG096500, Pavir.1NG532600, Pavir.2KG559200, Pavir.9NG617700, Pavir.4KG309300, Pavir.9NG469000, Pavir.6KG306000,
Pavir.7NG362600, Pavir.9NG180700, Pavir.3NG264400, Pavir.7NG107100, Pavir.5KG566300, Pavir.9NG293900, Pavir.2KG205100, Pavir.9NG342600, Pavir.9NG575300, Pavir.9KG135000, Pavir.9NG853600, Pavir.3NG145600, Pavir.4KG195900, Pavir.4NG212500, Pavir.2KG162300, Pavir.6KG254700, Pavir.2KG388700, Pavir.9NG663800, Pavir.2KG523800, Pavir.4KG364600, Pavir.2KG192300, Pavir.J426000, Pavir.3NG255700, Pavir.2NG421000, Pavir.1KG547800,
Pavir.1KG264100, Pavir.2KG549400, Pavir.4KG091400, Pavir.2KG528800, Pavir.2NG241600, Pavir.1NG554400, Pavir.2KG256800, Pavir.1KG120800, Pavir.3KG505900, Pavir.3KG269300, Pavir.5KG750400, Pavir.7KG266700, Pavir.2NG491800, Pavir.8NG050300, Pavir.5NG164100, Pavir.5KG537300, Pavir.9KG365700, Pavir.J225000, Pavir.4KG220700, Pavir.1NG002500, Pavir.9NG108000, Pavir.J203300, Pavir.1NG059700, Pavir.5NG507000, Pavir.2NG305900,
Pavir.3NG129400, Pavir.J075300, Pavir.5NG025700, Pavir.5NG417000, Pavir.3KG469800, Pavir.9KG547300, Pavir.5NG604400, Pavir.1KG543600, Pavir.6NG126700, Pavir.5NG021400, Pavir.5NG087900, Pavir.1NG043200, Pavir.2KG196900, Pavir.4NG057400, Pavir.1KG034400, Pavir.5NG460900, Pavir.1KG184800, Pavir.1NG356800, Pavir.4KG138900, Pavir.1KG091000, Pavir.9KG641500, Pavir.2NG548200, Pavir.5KG249300, Pavir.3KG452500, Pavir.8KG009400,
Pavir.6KG383100, Pavir.7KG171900, Pavir.4NG076600, Pavir.2NG199800, Pavir.J267800, Pavir.5KG040000, Pavir.3KG489900, Pavir.8NG308100, Pavir.7NG251800, Pavir.4NG038500, Pavir.9KG163700, Pavir.9KG281700, Pavir.3NG203600, Pavir.9KG229300, Pavir.1KG519500, Pavir.3NG319100, Pavir.1KG238000, Pavir.8NG092600, Pavir.J039800, Pavir.5NG372600, Pavir.7NG322600, Pavir.9KG356700, Pavir.7KG028100, Pavir.5NG002900, Pavir.8KG023100,
Pavir.7KG412600, Pavir.7NG445300, Pavir.2KG297000, Pavir.3KG329700, Pavir.9KG048600, Pavir.9NG128000, Pavir.5NG490300, Pavir.2NG392300, Pavir.5NG037200, Pavir.5KG082300, Pavir.1NG297600, Pavir.2NG490200, Pavir.5KG517400, Pavir.5NG574100, Pavir.J400000, Pavir.5NG135700, Pavir.4KG234200, Pavir.2NG230400, Pavir.9KG108100, Pavir.J424900, Pavir.5KG465900, Pavir.9KG211300, Pavir.5KG242300, Pavir.9KG154100, Pavir.9NG014300,
Pavir.1KG401100, Pavir.5KG564700, Pavir.2NG616100, Pavir.9KG592800, Pavir.1NG554500, Pavir.7KG360100, Pavir.8KG023000, Pavir.7NG397600, Pavir.6KG201600, Pavir.3KG375100, Pavir.1NG383100, Pavir.8NG120300, Pavir.4NG212400, Pavir.5NG497600, Pavir.2KG574500, Pavir.J504500, Pavir.8KG358400, Pavir.9KG495900, Pavir.5KG654300, Pavir.7KG425000, Pavir.1KG032200, Pavir.J365100, Pavir.3KG101200, Pavir.7KG154800, Pavir.4KG175400,
Pavir.3NG214000, Pavir.J403000, Pavir.3KG386400, Pavir.1KG506400, Pavir.9NG261500, Pavir.7NG436500, Pavir.5NG270000, Pavir.2KG523700, Pavir.4NG050400, Pavir.3NG218400, Pavir.2KG277100, Pavir.5NG276900, Pavir.8NG197800, Pavir.7KG083000, Pavir.2KG396400, Pavir.9NG145200, Pavir.7KG267000, Pavir.6KG143300, Pavir.9NG112200, Pavir.5NG457200, Pavir.9NG138200, Pavir.2NG519200, Pavir.3KG333700, Pavir.5NG555400, Pavir.9NG832700,
Pavir.5NG451200, Pavir.9NG385400, Pavir.9KG635000, Pavir.5KG049000, Pavir.2KG210300, Pavir.1NG309900, Pavir.2KG427100, Pavir.6NG283200, Pavir.8KG322500, Pavir.7KG362000, Pavir.5NG558800, Pavir.5KG061000, Pavir.1KG282800, Pavir.2NG593800, Pavir.9KG473300, Pavir.7NG328000, Pavir.6NG180700, Pavir.9KG653500, Pavir.5NG318800, Pavir.J084100, Pavir.J757000, Pavir.9NG333900, Pavir.5NG175700, Pavir.5NG261500, Pavir.5KG172300,
Pavir.6NG258500, Pavir.9KG583200, Pavir.6KG321300, Pavir.7KG131600, Pavir.2NG616000, Pavir.4KG228500, Pavir.6NG149500, Pavir.5NG371300, Pavir.3KG185500, Pavir.8NG247400, Pavir.2KG192400, Pavir.3KG005000, Pavir.9KG140200, Pavir.9NG843000, Pavir.7NG163100, Pavir.3KG064900, Pavir.3KG527300, Pavir.9KG245100, Pavir.2NG264200, Pavir.1NG412100, Pavir.5NG069000, Pavir.2KG376800, Pavir.5NG542900, Pavir.9KG644300, Pavir.8NG164900,
Pavir.6KG154300, Pavir.4NG213500, Pavir.5KG721600, Pavir.1NG474100, Pavir.5NG267500, Pavir.1KG139700, Pavir.9NG773800, Pavir.1KG412800, Pavir.2NG020900, Pavir.3NG224800, Pavir.9NG641500, Pavir.7KG218200, Pavir.9NG068700, Pavir.5KG179000, Pavir.2KG268900, Pavir.8KG082500, Pavir.2KG226200, Pavir.1KG411500, Pavir.1NG073600, Pavir.7NG372900, Pavir.7NG317900, Pavir.1NG002200, Pavir.3KG456400, Pavir.5KG293800, Pavir.6NG190800,
Pavir.2NG182200, Pavir.3NG229700, Pavir.9NG670800, Pavir.6KG183500, Pavir.9KG566300, Pavir.4KG084900, Pavir.9NG833900, Pavir.3KG010400, Pavir.7NG040200, Pavir.5NG528400, Pavir.3KG125000, Pavir.2NG047500, Pavir.8NG067600, Pavir.7NG106900, Pavir.5KG202400, Pavir.1NG371900, Pavir.3KG229700, Pavir.J402300, Pavir.3KG309700, Pavir.9NG518300, Pavir.2KG409700, Pavir.9NG454100, Pavir.9NG539800, Pavir.3KG494700, Pavir.9NG617600,
Pavir.J435400, Pavir.5NG178900, Pavir.7NG099400, Pavir.2NG557300, Pavir.7KG429100, Pavir.2KG473200, Pavir.8KG081100, Pavir.8KG353900, Pavir.3NG109800, Pavir.5KG154100, Pavir.9KG016700, Pavir.9KG124600, Pavir.1NG326300, Pavir.3KG517600, Pavir.1NG489300, Pavir.9KG116400, Pavir.9KG220800, Pavir.8NG308700, Pavir.9NG035000, Pavir.9KG527700, Pavir.8KG029700, Pavir.7KG345600, Pavir.2KG386300, Pavir.5KG522100, Pavir.8NG206000,
Pavir.3KG008300, Pavir.7KG425100, Pavir.8NG183100, Pavir.4NG129700, Pavir.J600300, Pavir.5NG410300, Pavir.J113900, Pavir.1KG077800, Pavir.J364300, Pavir.9NG242600, Pavir.8KG365200, Pavir.3KG079700, Pavir.4KG041300, Pavir.4NG068100, Pavir.5KG489200, Pavir.7NG203400, Pavir.7NG315900, Pavir.1KG260100, Pavir.3KG555700, Pavir.2KG082100, Pavir.9KG084500, Pavir.1NG241500, Pavir.6KG143200, Pavir.9NG164800, Pavir.2NG530100,
Pavir.5NG248700, Pavir.J181800, Pavir.5KG097300, Pavir.4KG171400, Pavir.6NG323400, Pavir.4NG184900, Pavir.5KG551100, Pavir.7KG225400, Pavir.9NG234300, Pavir.1KG277700, Pavir.1KG469400, Pavir.5KG202000, Pavir.4KG175700, Pavir.7NG035400, Pavir.5KG475100, Pavir.6KG109400, Pavir.9KG568700, Pavir.3KG404700, Pavir.7NG438600, Pavir.1KG311000, Pavir.5KG405500, Pavir.7KG063900, Pavir.9KG629500, Pavir.5NG496600, Pavir.5NG016000,
Pavir.1NG284400, Pavir.6NG115900, Pavir.7KG365000, Pavir.5KG093500, Pavir.7NG291400, Pavir.8NG050600, Pavir.2NG264700, Pavir.5KG199300, Pavir.9NG368200, Pavir.7NG251900, Pavir.5KG046300, Pavir.1KG246000, Pavir.2KG446800, Pavir.9NG121700, Pavir.2KG303400, Pavir.J504400, Pavir.2NG073100, Pavir.9NG013600, Pavir.9NG682500, Pavir.1NG563300, Pavir.7KG297100, Pavir.2NG497800, Pavir.5NG173200, Pavir.5NG644200, Pavir.1KG549500,
Pavir.J469000, Pavir.8NG257900, Pavir.1KG493400, Pavir.7KG286500, Pavir.7NG378300, Pavir.1NG317600, Pavir.9KG112400, Pavir.7KG261100, Pavir.2NG181500, Pavir.2KG127000, Pavir.2KG265900, Pavir.9NG777200, Pavir.J311200, Pavir.5KG054100, Pavir.8KG151900, Pavir.5NG020900, Pavir.J459400, Pavir.5NG628000

Targets with a motif in a conserved element (4813):
Pavir.1KG002700, Pavir.1KG002800, Pavir.1KG003000, Pavir.1KG005900, Pavir.1KG009900, Pavir.1KG010300, Pavir.1KG012600, Pavir.1KG012700, Pavir.1KG012800, Pavir.1KG014500, Pavir.1KG019800, Pavir.1KG021400, Pavir.1KG024100, Pavir.1KG024300, Pavir.1KG024400, Pavir.1KG024700, Pavir.1KG026600, Pavir.1KG027100, Pavir.1KG027600, Pavir.1KG028300, Pavir.1KG029100, Pavir.1KG029500, Pavir.1KG032100, Pavir.1KG034000, Pavir.1KG036200,
Pavir.1KG037300, Pavir.1KG039100, Pavir.1KG040000, Pavir.1KG040200, Pavir.1KG040300, Pavir.1KG041500, Pavir.1KG041600, Pavir.1KG044400, Pavir.1KG048200, Pavir.1KG055000, Pavir.1KG055100, Pavir.1KG057900, Pavir.1KG058000, Pavir.1KG066500, Pavir.1KG069600, Pavir.1KG072000, Pavir.1KG075500, Pavir.1KG076700, Pavir.1KG078700, Pavir.1KG081100, Pavir.1KG083500, Pavir.1KG089100, Pavir.1KG091500, Pavir.1KG091700, Pavir.1KG094100,
Pavir.1KG097000, Pavir.1KG097500, Pavir.1KG098300, Pavir.1KG099600, Pavir.1KG100200, Pavir.1KG100300, Pavir.1KG103600, Pavir.1KG103700, Pavir.1KG105900, Pavir.1KG110100, Pavir.1KG111300, Pavir.1KG117300, Pavir.1KG119800, Pavir.1KG120100, Pavir.1KG121200, Pavir.1KG122400, Pavir.1KG123400, Pavir.1KG124000, Pavir.1KG124800, Pavir.1KG125000, Pavir.1KG129100, Pavir.1KG134000, Pavir.1KG139300, Pavir.1KG145600, Pavir.1KG151200,
Pavir.1KG151900, Pavir.1KG154000, Pavir.1KG159800, Pavir.1KG163400, Pavir.1KG171300, Pavir.1KG172600, Pavir.1KG174000, Pavir.1KG175200, Pavir.1KG175300, Pavir.1KG176000, Pavir.1KG176100, Pavir.1KG178300, Pavir.1KG178400, Pavir.1KG180300, Pavir.1KG181200, Pavir.1KG182500, Pavir.1KG185000, Pavir.1KG189800, Pavir.1KG191000, Pavir.1KG197200, Pavir.1KG200400, Pavir.1KG203000, Pavir.1KG211100, Pavir.1KG216900, Pavir.1KG218300,
Pavir.1KG220400, Pavir.1KG226000, Pavir.1KG226700, Pavir.1KG228800, Pavir.1KG229400, Pavir.1KG232800, Pavir.1KG235300, Pavir.1KG235900, Pavir.1KG236300, Pavir.1KG237100, Pavir.1KG240100, Pavir.1KG241000, Pavir.1KG244400, Pavir.1KG248200, Pavir.1KG252900, Pavir.1KG257000, Pavir.1KG265100, Pavir.1KG266400, Pavir.1KG269300, Pavir.1KG277500, Pavir.1KG278800, Pavir.1KG280500, Pavir.1KG280900, Pavir.1KG281000, Pavir.1KG281100,
Pavir.1KG284600, Pavir.1KG292000, Pavir.1KG292200, Pavir.1KG294300, Pavir.1KG295700, Pavir.1KG296700, Pavir.1KG296900, Pavir.1KG299900, Pavir.1KG300000, Pavir.1KG305400, Pavir.1KG306500, Pavir.1KG308800, Pavir.1KG309700, Pavir.1KG310200, Pavir.1KG310400, Pavir.1KG313800, Pavir.1KG314000, Pavir.1KG314400, Pavir.1KG314600, Pavir.1KG333300, Pavir.1KG333800, Pavir.1KG335100, Pavir.1KG339700, Pavir.1KG340100, Pavir.1KG343500,
Pavir.1KG353100, Pavir.1KG357800, Pavir.1KG359300, Pavir.1KG360300, Pavir.1KG360400, Pavir.1KG364400, Pavir.1KG368100, Pavir.1KG371500, Pavir.1KG376200, Pavir.1KG377300, Pavir.1KG377500, Pavir.1KG386300, Pavir.1KG386400, Pavir.1KG387200, Pavir.1KG394000, Pavir.1KG394900, Pavir.1KG395600, Pavir.1KG397000, Pavir.1KG402400, Pavir.1KG404200, Pavir.1KG408900, Pavir.1KG411100, Pavir.1KG411400, Pavir.1KG412200, Pavir.1KG412700,
Pavir.1KG414100, Pavir.1KG415600, Pavir.1KG416600, Pavir.1KG416900, Pavir.1KG417200, Pavir.1KG418400, Pavir.1KG418700, Pavir.1KG427200, Pavir.1KG428200, Pavir.1KG430700, Pavir.1KG432800, Pavir.1KG433900, Pavir.1KG434900, Pavir.1KG435000, Pavir.1KG437100, Pavir.1KG438800, Pavir.1KG439200, Pavir.1KG439400, Pavir.1KG443400, Pavir.1KG443500, Pavir.1KG445800, Pavir.1KG450100, Pavir.1KG450300, Pavir.1KG453000, Pavir.1KG455500,
Pavir.1KG456500, Pavir.1KG456800, Pavir.1KG458600, Pavir.1KG465500, Pavir.1KG466900, Pavir.1KG468000, Pavir.1KG470100, Pavir.1KG471700, Pavir.1KG472300, Pavir.1KG474000, Pavir.1KG474100, Pavir.1KG474200, Pavir.1KG474400, Pavir.1KG476000, Pavir.1KG477600, Pavir.1KG478800, Pavir.1KG479000, Pavir.1KG479700, Pavir.1KG486700, Pavir.1KG488100, Pavir.1KG488500, Pavir.1KG488600, Pavir.1KG490100, Pavir.1KG492000, Pavir.1KG492700,
Pavir.1KG493800, Pavir.1KG494300, Pavir.1KG495700, Pavir.1KG497400, Pavir.1KG499800, Pavir.1KG503600, Pavir.1KG503900, Pavir.1KG509000, Pavir.1KG510200, Pavir.1KG513200, Pavir.1KG513900, Pavir.1KG515400, Pavir.1KG515500, Pavir.1KG515600, Pavir.1KG516600, Pavir.1KG523700, Pavir.1KG523800, Pavir.1KG527700, Pavir.1KG529100, Pavir.1KG532200, Pavir.1KG534600, Pavir.1KG536200, Pavir.1KG536800, Pavir.1KG537300, Pavir.1KG538200,
Pavir.1KG538800, Pavir.1KG540600, Pavir.1KG541300, Pavir.1KG541400, Pavir.1KG541500, Pavir.1KG541600, Pavir.1KG545000, Pavir.1KG545200, Pavir.1KG545900, Pavir.1KG547000, Pavir.1KG548700, Pavir.1KG548800, Pavir.1KG551800, Pavir.1KG554200, Pavir.1KG556500, Pavir.1KG557300, Pavir.1NG002400, Pavir.1NG003800, Pavir.1NG004000, Pavir.1NG005800, Pavir.1NG008100, Pavir.1NG008600, Pavir.1NG009500, Pavir.1NG009600, Pavir.1NG010200,
Pavir.1NG014000, Pavir.1NG017600, Pavir.1NG020000, Pavir.1NG021300, Pavir.1NG021400, Pavir.1NG024700, Pavir.1NG025600, Pavir.1NG026400, Pavir.1NG029800, Pavir.1NG030600, Pavir.1NG030900, Pavir.1NG033400, Pavir.1NG033600, Pavir.1NG033900, Pavir.1NG036400, Pavir.1NG037400, Pavir.1NG040100, Pavir.1NG040500, Pavir.1NG041400, Pavir.1NG044600, Pavir.1NG045500, Pavir.1NG046400, Pavir.1NG047500, Pavir.1NG047600, Pavir.1NG048000,
Pavir.1NG054800, Pavir.1NG054900, Pavir.1NG056600, Pavir.1NG058000, Pavir.1NG060000, Pavir.1NG062100, Pavir.1NG062200, Pavir.1NG062300, Pavir.1NG063100, Pavir.1NG064500, Pavir.1NG064800, Pavir.1NG073400, Pavir.1NG075000, Pavir.1NG078300, Pavir.1NG078400, Pavir.1NG080100, Pavir.1NG080200, Pavir.1NG080500, Pavir.1NG082500, Pavir.1NG086700, Pavir.1NG089300, Pavir.1NG090600, Pavir.1NG093700, Pavir.1NG093800, Pavir.1NG095200,
Pavir.1NG104500, Pavir.1NG106000, Pavir.1NG106300, Pavir.1NG107100, Pavir.1NG108600, Pavir.1NG112000, Pavir.1NG112100, Pavir.1NG115200, Pavir.1NG116300, Pavir.1NG116500, Pavir.1NG123000, Pavir.1NG128000, Pavir.1NG128100, Pavir.1NG128300, Pavir.1NG133200, Pavir.1NG138600, Pavir.1NG140900, Pavir.1NG147100, Pavir.1NG156500, Pavir.1NG178200, Pavir.1NG178300, Pavir.1NG192100, Pavir.1NG194600, Pavir.1NG197600, Pavir.1NG203200,
Pavir.1NG218100, Pavir.1NG221700, Pavir.1NG222900, Pavir.1NG225500, Pavir.1NG236500, Pavir.1NG238700, Pavir.1NG238800, Pavir.1NG240100, Pavir.1NG243700, Pavir.1NG245300, Pavir.1NG252400, Pavir.1NG252500, Pavir.1NG258600, Pavir.1NG259100, Pavir.1NG259500, Pavir.1NG260900, Pavir.1NG261600, Pavir.1NG263100, Pavir.1NG263900, Pavir.1NG271300, Pavir.1NG272100, Pavir.1NG276100, Pavir.1NG276700, Pavir.1NG278200, Pavir.1NG279600,
Pavir.1NG281200, Pavir.1NG282400, Pavir.1NG285700, Pavir.1NG288000, Pavir.1NG288400, Pavir.1NG289900, Pavir.1NG292300, Pavir.1NG293000, Pavir.1NG293500, Pavir.1NG294600, Pavir.1NG300600, Pavir.1NG301200, Pavir.1NG302600, Pavir.1NG303800, Pavir.1NG309000, Pavir.1NG311600, Pavir.1NG315400, Pavir.1NG317200, Pavir.1NG319200, Pavir.1NG321100, Pavir.1NG323400, Pavir.1NG326800, Pavir.1NG329100, Pavir.1NG332600, Pavir.1NG341000,
Pavir.1NG341700, Pavir.1NG342800, Pavir.1NG343100, Pavir.1NG345600, Pavir.1NG347900, Pavir.1NG350200, Pavir.1NG352400, Pavir.1NG356400, Pavir.1NG356600, Pavir.1NG360000, Pavir.1NG361000, Pavir.1NG372000, Pavir.1NG377400, Pavir.1NG377600, Pavir.1NG378900, Pavir.1NG379200, Pavir.1NG381300, Pavir.1NG381500, Pavir.1NG382100, Pavir.1NG382200, Pavir.1NG382400, Pavir.1NG382900, Pavir.1NG387400, Pavir.1NG388500, Pavir.1NG390800,
Pavir.1NG391900, Pavir.1NG394000, Pavir.1NG397900, Pavir.1NG398600, Pavir.1NG399700, Pavir.1NG401000, Pavir.1NG401100, Pavir.1NG403200, Pavir.1NG404400, Pavir.1NG404700, Pavir.1NG404800, Pavir.1NG404900, Pavir.1NG408300, Pavir.1NG409100, Pavir.1NG410000, Pavir.1NG413000, Pavir.1NG413100, Pavir.1NG414200, Pavir.1NG414400, Pavir.1NG415500, Pavir.1NG418500, Pavir.1NG422500, Pavir.1NG422600, Pavir.1NG424000, Pavir.1NG424700,
Pavir.1NG424900, Pavir.1NG425200, Pavir.1NG425300, Pavir.1NG426400, Pavir.1NG439300, Pavir.1NG439700, Pavir.1NG440000, Pavir.1NG443500, Pavir.1NG446600, Pavir.1NG449100, Pavir.1NG450500, Pavir.1NG453200, Pavir.1NG455900, Pavir.1NG456000, Pavir.1NG456100, Pavir.1NG457500, Pavir.1NG457900, Pavir.1NG459500, Pavir.1NG460000, Pavir.1NG460600, Pavir.1NG464100, Pavir.1NG465400, Pavir.1NG465500, Pavir.1NG467000, Pavir.1NG468000,
Pavir.1NG469000, Pavir.1NG473900, Pavir.1NG475000, Pavir.1NG475200, Pavir.1NG476300, Pavir.1NG477000, Pavir.1NG479100, Pavir.1NG480800, Pavir.1NG485000, Pavir.1NG486100, Pavir.1NG487100, Pavir.1NG494700, Pavir.1NG495200, Pavir.1NG496600, Pavir.1NG497500, Pavir.1NG497800, Pavir.1NG497900, Pavir.1NG498900, Pavir.1NG500300, Pavir.1NG501500, Pavir.1NG501600, Pavir.1NG509100, Pavir.1NG509500, Pavir.1NG511800, Pavir.1NG512200
